Transport, periplasmatic in Leptotrichia goodfellowii F0264 (part 2 of 2)
Subsystem of AGORA2 Leptotrichia goodfellowii F0264, a genome-scale metabolic model of Leptotrichia goodfellowii F0264, version 2.01. It holds 245 reactions.
Reactions are grouped by the subsystem they have in other AGORA2 strains.

- Glycine [extracellular] <=> Glycine [periplasm]. Glycine diffusion extracellular to periplasm, no gene assigned.
- Glycine [periplasm] + Sodium [periplasm] <=> Glycine [cytoplasm] + Sodium [cytoplasm]. glycine reversible transport via sodium symport, periplasmatic, no gene assigned.
- Guanosine [extracellular] <=> Guanosine [periplasm]. Guanosine diffusion extracellular to periplasm, no gene assigned.
- Guanosine [periplasm] + H+ [periplasm] <=> Guanosine [cytoplasm] + H+ [cytoplasm]. Guanosine Transport in via Proton Symport Reversible, periplasmatic, no gene assigned.
- H2O [extracellular] <=> H2O [periplasm]. Water diffusion extracellular to periplasm, no gene assigned.
- H2O [periplasm] <=> H2O [cytoplasm]. H2O Transport via Diffusion, periplasmatic, no gene assigned.
- ATP [cytoplasm] + H2O [cytoplasm] + Hg2+ [cytoplasm] => ADP [cytoplasm] + H+ [cytoplasm] + Hg2+ [periplasm] + phosphate [cytoplasm]. Mercury (Hg+2) ABC transporter, periplasmatic, no gene assigned.
- Hg2+ [extracellular] <=> Hg2+ [periplasm]. Hg2+ diffusion extracellular to periplasm, no gene assigned.
- L-histidine [extracellular] <=> L-histidine [periplasm]. L-histidine diffusion extracellular to periplasm, no gene assigned.
- H+ [periplasm] + L-histidine [periplasm] <=> H+ [cytoplasm] + L-histidine [cytoplasm]. L-histidine reversible transport via proton symport, periplasmatic, no gene assigned.
- H+ [extracellular] <=> H+ [periplasm]. proton diffusion extracellular to periplasm, no gene assigned.
- L-isoleucine [extracellular] <=> L-isoleucine [periplasm]. L-isoleucine diffusion extracellular to periplasm, no gene assigned.
- ATP [cytoplasm] + H2O [cytoplasm] + L-isoleucine [periplasm] => ADP [cytoplasm] + H+ [cytoplasm] + L-isoleucine [cytoplasm] + phosphate [cytoplasm]. L-isoleucine transport via ABC system, periplasmatic, no gene assigned.
- H+ [periplasm] + L-isoleucine [periplasm] <=> H+ [cytoplasm] + L-isoleucine [cytoplasm]. L-isoleucine reversible transport via proton symport, periplasmatic, no gene assigned.
- potassium [extracellular] <=> potassium [periplasm]. potassium diffusion extracellular to periplasm, no gene assigned.
- potassium [periplasm] <=> potassium [cytoplasm]. potassium transport via uniport reversible (facilitated diffusion), periplasmatic, no gene assigned.
- H+ [periplasm] + potassium [cytoplasm] => H+ [cytoplasm] + potassium [periplasm]. potassium proton antiporter irreversible, periplasmatic, no gene assigned.
- Lactulose [extracellular] <=> Lactulose [periplasm]. Lactulose diffusion extracellular to periplasm, no gene assigned.
- H+ [periplasm] + Lactulose [periplasm] <=> H+ [cytoplasm] + Lactulose [cytoplasm]. Lactulose transport via proton symport, periplasmatic, no gene assigned.
- D-lactate [extracellular] <=> D-lactate [periplasm]. D-lactate diffusion extracellular to periplasm, no gene assigned.
- H+ [periplasm] + D-lactate [periplasm] <=> H+ [cytoplasm] + D-lactate [cytoplasm]. D-Lactate Transport via Proton Symport, periplasmatic, no gene assigned.
- L-lactate [extracellular] <=> L-lactate [periplasm]. L-lactate diffusion extracellular to periplasm, no gene assigned.
- H+ [periplasm] + L-lactate [periplasm] <=> H+ [cytoplasm] + L-lactate [cytoplasm]. L-Lactate Reversible Transport via Proton Symport, periplasmatic, no gene assigned.
- Lactose [extracellular] <=> Lactose [periplasm]. Lactose diffusion extracellular to periplasm, no gene assigned.
- ATP [cytoplasm] + H2O [cytoplasm] + Lactose [periplasm] => ADP [cytoplasm] + H+ [cytoplasm] + Lactose [cytoplasm] + phosphate [cytoplasm]. lactose transport via ABC system (import), periplasmatic, no gene assigned.
- L-leucine [extracellular] <=> L-leucine [periplasm]. L-leucine diffusion extracellular to periplasm, no gene assigned.
- ATP [cytoplasm] + H2O [cytoplasm] + L-leucine [periplasm] => ADP [cytoplasm] + H+ [cytoplasm] + L-leucine [cytoplasm] + phosphate [cytoplasm]. L-leucine transport via ABC system, periplasmatic, no gene assigned.
- H+ [periplasm] + L-leucine [periplasm] <=> H+ [cytoplasm] + L-leucine [cytoplasm]. L-leucine reversible transport via proton symport, periplasmatic, no gene assigned.
- Maltohexaose [extracellular] <=> Maltohexaose [periplasm]. Maltohexaose diffusion extracellular to periplasm, no gene assigned.
- ATP [cytoplasm] + H2O [cytoplasm] + Maltohexaose [periplasm] => ADP [cytoplasm] + H+ [cytoplasm] + Maltohexaose [cytoplasm] + phosphate [cytoplasm]. maltohexaose transport via ABC system, periplasmatic, no gene assigned.
- maltotriose [extracellular] <=> maltotriose [periplasm]. maltotriose diffusion extracellular to periplasm, no gene assigned.
- ATP [cytoplasm] + H2O [cytoplasm] + maltotriose [periplasm] => ADP [cytoplasm] + H+ [cytoplasm] + maltotriose [cytoplasm] + phosphate [cytoplasm]. Maltotriose transport via ABC system, periplasmatic (EC 3.6.3), no gene assigned.
- Maltose [extracellular] <=> Maltose [periplasm]. Maltose diffusion extracellular to periplasm, no gene assigned.
- ATP [cytoplasm] + H2O [cytoplasm] + Maltose [periplasm] => ADP [cytoplasm] + H+ [cytoplasm] + Maltose [cytoplasm] + phosphate [cytoplasm]. maltose transport via ABC system, periplasmatic (EC 3.6.3.19), no gene assigned.
- Maltose [periplasm] + Phosphoenolpyruvate [cytoplasm] => Maltose 6-phosphate [cytoplasm] + Pyruvate [cytoplasm]. maltose transport via PEP:Pyr PTS, periplasmatic, no gene assigned.
- mannotriose (beta-1,4) [extracellular] <=> mannotriose (beta-1,4) [periplasm]. mannotriose (beta-1,4) diffusion extracellular to periplasm, no gene assigned.
- ATP [cytoplasm] + H2O [cytoplasm] + mannotriose (beta-1,4) [periplasm] => ADP [cytoplasm] + H+ [cytoplasm] + mannotriose (beta-1,4) [cytoplasm] + phosphate [cytoplasm]. mannotriose transport via ABC transporter, periplasmatic, no gene assigned.
- D-Mannose [extracellular] <=> D-Mannose [periplasm]. D-Mannose diffusion extracellular to periplasm, no gene assigned.
- ATP [cytoplasm] + H2O [cytoplasm] + D-Mannose [periplasm] => ADP [cytoplasm] + H+ [cytoplasm] + D-Mannose [cytoplasm] + phosphate [cytoplasm]. mannose transport via ABC transporter, periplasmatic, no gene assigned.
- D-Mannose [periplasm] + Phosphoenolpyruvate [cytoplasm] => D-Mannose 6-phosphate [cytoplasm] + Pyruvate [cytoplasm]. D-mannose transport via PEP:Pyr PTS, periplasmatic, no gene assigned.
- L-methionyl-L-alanine [extracellular] <=> L-methionyl-L-alanine [periplasm]. L-methionyl-L-alanine diffusion extracellular to periplasm, no gene assigned.
- ATP [cytoplasm] + H2O [cytoplasm] + L-methionyl-L-alanine [periplasm] => ADP [cytoplasm] + H+ [cytoplasm] + L-methionyl-L-alanine [cytoplasm] + phosphate [cytoplasm]. L-methionyl-L-alanine transport via ABC system, periplasmatic, no gene assigned.
- L-methionine-R-sulfoxide [extracellular] <=> L-methionine-R-sulfoxide [periplasm]. L-methionine-R-sulfoxide diffusion extracellular to periplasm, no gene assigned.
- ATP [cytoplasm] + H2O [cytoplasm] + L-methionine-R-sulfoxide [periplasm] => ADP [cytoplasm] + H+ [cytoplasm] + L-methionine-R-sulfoxide [cytoplasm] + phosphate [cytoplasm]. L-methionine R-oxide transport via ABC system, periplasmatic, no gene assigned.
- L-Methionine Sulfoxide [extracellular] <=> L-Methionine Sulfoxide [periplasm]. L-Methionine Sulfoxide diffusion extracellular to periplasm, no gene assigned.
- ATP [cytoplasm] + H2O [cytoplasm] + L-Methionine Sulfoxide [periplasm] => ADP [cytoplasm] + H+ [cytoplasm] + L-Methionine Sulfoxide [cytoplasm] + phosphate [cytoplasm]. L-methionine S-oxide transport via ABC system, periplasmatic, no gene assigned.
- D-Methionine [extracellular] <=> D-Methionine [periplasm]. D-Methionine diffusion extracellular to periplasm, no gene assigned.
- ATP [cytoplasm] + H2O [cytoplasm] + D-Methionine [periplasm] => ADP [cytoplasm] + H+ [cytoplasm] + D-Methionine [cytoplasm] + phosphate [cytoplasm]. D-methionine transport via ABC system, periplasmatic, no gene assigned.
- L-methionine [extracellular] <=> L-methionine [periplasm]. L-methionine diffusion extracellular to periplasm, no gene assigned.
- ATP [cytoplasm] + H2O [cytoplasm] + L-methionine [periplasm] => ADP [cytoplasm] + H+ [cytoplasm] + L-methionine [cytoplasm] + phosphate [cytoplasm]. L-methionine transport via ABC system, periplasmatic, no gene assigned.
- magnesium [extracellular] <=> magnesium [periplasm]. magnesium diffusion extracellular to periplasm, no gene assigned.
- ATP [cytoplasm] + H2O [cytoplasm] + magnesium [periplasm] => ADP [cytoplasm] + H+ [cytoplasm] + magnesium [cytoplasm] + phosphate [cytoplasm]. magnesium transport via ABC system, periplasmatic, no gene assigned.
- Mn2+ [extracellular] <=> Mn2+ [periplasm]. Mn2+ diffusion extracellular to periplasm, no gene assigned.
- ATP [cytoplasm] + H2O [cytoplasm] + Mn2+ [periplasm] => ADP [cytoplasm] + H+ [cytoplasm] + Mn2+ [cytoplasm] + phosphate [cytoplasm]. manganese transport via ABC system, periplasmatic, no gene assigned.
- D-Mannitol [extracellular] <=> D-Mannitol [periplasm]. D-Mannitol diffusion extracellular to periplasm, no gene assigned.
- D-Mannitol [periplasm] + Phosphoenolpyruvate [cytoplasm] => D-Mannitol 1-phosphate [cytoplasm] + Pyruvate [cytoplasm]. mannitol transport via PEP:Pyr PTS, periplasmatic, no gene assigned.
- Menaquinone 7 [extracellular] <=> Menaquinone 7 [periplasm]. Menaquinone 7 diffusion extracellular to periplasm, no gene assigned.
- Menaquinone 7 [periplasm] => Menaquinone 7 [cytoplasm]. Menaquinone secretion (menaquinone 7), periplasmatic, no gene assigned.
- Sodium [extracellular] <=> Sodium [periplasm]. Sodium diffusion extracellular to periplasm, no gene assigned.
- H+ [cytoplasm] + Nicotinate [cytoplasm] <=> H+ [periplasm] + Nicotinate [periplasm]. Nicotinic acid transport by proton symport reversible, periplasmatic, no gene assigned.
- Nicotinate [extracellular] <=> Nicotinate [periplasm]. Nicotinate diffusion extracellular to periplasm, no gene assigned.
- H+ [periplasm] + Sodium [cytoplasm] <=> H+ [cytoplasm] + Sodium [periplasm]. Sodium Proton Antiporter (H:Na Is 1:1), periplasmatic, no gene assigned.
- Nitrosochloramphenicol [extracellular] <=> Nitrosochloramphenicol [periplasm]. Nitrosochloramphenicol diffusion extracellular to periplasm, no gene assigned.
- Nitrosochloramphenicol [periplasm] <=> Nitrosochloramphenicol [cytoplasm]. Nitrosochloramphenicol transport, reversible, hypothetical reaction, periplasmatic, no gene assigned.
- Ammonium [periplasm] <=> Ammonium [cytoplasm]. Transport of Ammonium ion, periplasmatic, no gene assigned.
- Ammonium [extracellular] <=> Ammonium [periplasm]. Ammonium diffusion extracellular to periplasm, no gene assigned.
- Nitrazepam, Benzalin, Neozepam [extracellular] <=> Nitrazepam, Benzalin, Neozepam [periplasm]. Nitrazepam, Benzalin, Neozepam diffusion extracellular to periplasm, no gene assigned.
- Nitrazepam, Benzalin, Neozepam [periplasm] <=> Nitrazepam, Benzalin, Neozepam [cytoplasm]. Nitrazepam transport, reversible, hypothetical reaction, periplasmatic, no gene assigned.
- O2 [periplasm] => O2 [cytoplasm]. O2 transport in via diffusion, periplasmatic, no gene assigned.
- O2 [extracellular] <=> O2 [periplasm]. O2 diffusion extracellular to periplasm, no gene assigned.
- octadecanoate (n-C18:0) [extracellular] <=> octadecanoate (n-C18:0) [periplasm]. octadecanoate (n-C18:0) diffusion extracellular to periplasm, no gene assigned.
- H+ [periplasm] + octadecanoate (n-C18:0) [periplasm] => H+ [cytoplasm] + octadecanoate (n-C18:0) [cytoplasm]. Octadecanoate transport via proton symport, periplasmatic, no gene assigned.
- Lead [extracellular] <=> Lead [periplasm]. Lead diffusion extracellular to periplasm, no gene assigned.
- ATP [cytoplasm] + H2O [cytoplasm] + Lead [cytoplasm] => ADP [cytoplasm] + H+ [cytoplasm] + Lead [periplasm] + phosphate [cytoplasm]. Lead (Pb+2) ABC transporter, periplasmatic, no gene assigned.
- Protoheme [extracellular] <=> Protoheme [periplasm]. Protoheme diffusion extracellular to periplasm, no gene assigned.
- ATP [cytoplasm] + H2O [cytoplasm] + Protoheme [periplasm] => ADP [cytoplasm] + H+ [cytoplasm] + Protoheme [cytoplasm] + phosphate [cytoplasm]. Heme transport via ABC system, periplasmatic, no gene assigned.
- L-phenylalanine [extracellular] <=> L-phenylalanine [periplasm]. L-phenylalanine diffusion extracellular to periplasm, no gene assigned.
- H+ [periplasm] + L-phenylalanine [periplasm] <=> H+ [cytoplasm] + L-phenylalanine [cytoplasm]. L-phenylalanine reversible transport via proton symport, periplasmatic, no gene assigned.
- ATP [cytoplasm] + H2O [cytoplasm] + phosphate [periplasm] => ADP [cytoplasm] + H+ [cytoplasm] + 2 phosphate [cytoplasm]. phosphate transport via ABC system, periplasmatic, no gene assigned.
- 3 Sodium [periplasm] + phosphate [periplasm] => 3 Sodium [cytoplasm] + phosphate [cytoplasm]. PIt7ir, periplasmatic, no gene assigned.
- phosphate [extracellular] <=> phosphate [periplasm]. hydrogenphosphate diffusion extracellular to periplasm, no gene assigned.
- (R)-Pantothenate [extracellular] <=> (R)-Pantothenate [periplasm]. (R)-Pantothenate diffusion extracellular to periplasm, no gene assigned.
- ATP [cytoplasm] + H2O [cytoplasm] + (R)-Pantothenate [periplasm] => ADP [cytoplasm] + H+ [cytoplasm] + phosphate [cytoplasm] + (R)-Pantothenate [cytoplasm]. Pantothenate transport via ECF transporter, periplasmatic, no gene assigned.
- L-proline [extracellular] <=> L-proline [periplasm]. L-proline diffusion extracellular to periplasm, no gene assigned.
- ATP [cytoplasm] + H2O [cytoplasm] + L-proline [periplasm] => ADP [cytoplasm] + H+ [cytoplasm] + phosphate [cytoplasm] + L-proline [cytoplasm]. L-proline transport via ABC system, periplasmatic, no gene assigned.
- Putrescine [extracellular] <=> Putrescine [periplasm]. Putrescine diffusion extracellular to periplasm, no gene assigned.
- ATP [cytoplasm] + H2O [cytoplasm] + Putrescine [periplasm] => ADP [cytoplasm] + H+ [cytoplasm] + phosphate [cytoplasm] + Putrescine [cytoplasm]. Putrescine-ABC transport, periplasmatic (EC 3.6.3.31), no gene assigned.
- Riboflavin [extracellular] <=> Riboflavin [periplasm]. Riboflavin diffusion extracellular to periplasm, no gene assigned.
- H+ [periplasm] + Riboflavin [periplasm] <=> H+ [cytoplasm] + Riboflavin [cytoplasm]. riboflavin transport in via proton symport reversible, periplasmatic, no gene assigned.
- Salicin [extracellular] <=> Salicin [periplasm]. Salicin diffusion extracellular to periplasm, no gene assigned.
- Phosphoenolpyruvate [cytoplasm] + Salicin [periplasm] => Pyruvate [cytoplasm] + Salicin 6-phosphate [cytoplasm]. salicin transport via PEP:Pyr PTS, periplasmatic, no gene assigned.
- D-glucitol [extracellular] <=> D-glucitol [periplasm]. D-glucitol diffusion extracellular to periplasm, no gene assigned.
- Phosphoenolpyruvate [cytoplasm] + D-glucitol [periplasm] => Pyruvate [cytoplasm] + D-Sorbitol 6-phosphate [cytoplasm]. D sorbitol transport via PEPPyr PTS, periplasmatic, no gene assigned.
- L-serine [extracellular] <=> L-serine [periplasm]. L-serine diffusion extracellular to periplasm, no gene assigned.
- H+ [periplasm] + L-serine [periplasm] <=> H+ [cytoplasm] + L-serine [cytoplasm]. L-serine reversible transport via proton symport, periplasmatic, no gene assigned.
- Siroheme [extracellular] <=> Siroheme [periplasm]. Siroheme diffusion extracellular to periplasm, no gene assigned.
- ATP [cytoplasm] + H2O [cytoplasm] + Siroheme [periplasm] => ADP [cytoplasm] + H+ [cytoplasm] + phosphate [cytoplasm] + Siroheme [cytoplasm]. Siroheme transport via ABC system, periplasmatic, no gene assigned.
- sulfate [extracellular] <=> sulfate [periplasm]. sulfate diffusion extracellular to periplasm, no gene assigned.
- H+ [periplasm] + sulfate [periplasm] <=> H+ [cytoplasm] + sulfate [cytoplasm]. sulfate transport in via proton symport, periplasmatic, no gene assigned.
- Spermidine [extracellular] <=> Spermidine [periplasm]. Spermidine diffusion extracellular to periplasm, no gene assigned.
- ATP [cytoplasm] + H2O [cytoplasm] + Spermidine [periplasm] => ADP [cytoplasm] + H+ [cytoplasm] + phosphate [cytoplasm] + Spermidine [cytoplasm]. spermidine transport via ABC system, periplasmatic (EC 3.6.3.31), no gene assigned.
- Stachyose [extracellular] <=> Stachyose [periplasm]. Stachyose diffusion extracellular to periplasm, no gene assigned.
- ATP [cytoplasm] + H2O [cytoplasm] + Stachyose [periplasm] => ADP [cytoplasm] + H+ [cytoplasm] + phosphate [cytoplasm] + Stachyose [cytoplasm]. stachyose transport via ABC system (import), periplasmatic, no gene assigned.
- Succinate [extracellular] <=> Succinate [periplasm]. Succinate diffusion extracellular to periplasm, no gene assigned.
- H+ [periplasm] + Succinate [periplasm] <=> H+ [cytoplasm] + Succinate [cytoplasm]. succinate transport via proton symport, periplasmatic, no gene assigned.
- Sucrose [extracellular] <=> Sucrose [periplasm]. Sucrose diffusion extracellular to periplasm, no gene assigned.
- Phosphoenolpyruvate [cytoplasm] + Sucrose [periplasm] => Pyruvate [cytoplasm] + Sucrose 6-phosphate [cytoplasm]. sucrose transport via PEP:Pyr PTS, periplasmatic, no gene assigned.
- Thiamin [extracellular] <=> Thiamin [periplasm]. Thiamin diffusion extracellular to periplasm, no gene assigned.
- H+ [cytoplasm] + Thiamin [periplasm] <=> H+ [periplasm] + Thiamin [cytoplasm]. Thiamine Transport in via Proton Antiport, periplasmatic, no gene assigned.
- Trehalose [extracellular] <=> Trehalose [periplasm]. Trehalose diffusion extracellular to periplasm, no gene assigned.
- Phosphoenolpyruvate [cytoplasm] + Trehalose [periplasm] => Pyruvate [cytoplasm] + alpha,alpha-Trehalose 6-phosphate [cytoplasm]. trehalose transport via PEP:Pyr PTS, periplasmatic (EC 2.7.1.69), no gene assigned.
- L-tryptophan [extracellular] <=> L-tryptophan [periplasm]. L-tryptophan diffusion extracellular to periplasm, no gene assigned.
- H+ [periplasm] + L-tryptophan [periplasm] <=> H+ [cytoplasm] + L-tryptophan [cytoplasm]. L-tryptophan reversible transport via proton symport, periplasmatic, no gene assigned.
- tetradecanoate (n-C14:0) [extracellular] <=> tetradecanoate (n-C14:0) [periplasm]. tetradecanoate (n-C14:0) diffusion extracellular to periplasm, no gene assigned.
- H+ [periplasm] + tetradecanoate (n-C14:0) [periplasm] => H+ [cytoplasm] + tetradecanoate (n-C14:0) [cytoplasm]. Tetradecanoate transport via proton symport, periplasmatic, no gene assigned.
- L-tyrosine [extracellular] <=> L-tyrosine [periplasm]. L-tyrosine diffusion extracellular to periplasm, no gene assigned.
- H+ [periplasm] + L-tyrosine [periplasm] <=> H+ [cytoplasm] + L-tyrosine [cytoplasm]. L-tyrosine reversible transport via proton symport, periplasmatic, no gene assigned.
- L-valine [extracellular] <=> L-valine [periplasm]. L-valine diffusion extracellular to periplasm, no gene assigned.
- ATP [cytoplasm] + H2O [cytoplasm] + L-valine [periplasm] => ADP [cytoplasm] + H+ [cytoplasm] + phosphate [cytoplasm] + L-valine [cytoplasm]. L-valine transport via ABC system, periplasmatic, no gene assigned.
- H+ [periplasm] + L-valine [periplasm] <=> H+ [cytoplasm] + L-valine [cytoplasm]. L-valine reversible transport via proton symport, periplasmatic, no gene assigned.
- aldehydo-D-xylose [extracellular] <=> aldehydo-D-xylose [periplasm]. aldehydo-D-xylose diffusion extracellular to periplasm, no gene assigned.
- ATP [cytoplasm] + H2O [cytoplasm] + aldehydo-D-xylose [periplasm] => ADP [cytoplasm] + H+ [cytoplasm] + phosphate [cytoplasm] + aldehydo-D-xylose [cytoplasm]. D-xylose transport via ABC system, periplasmatic, no gene assigned.
- Zinc [extracellular] <=> Zinc [periplasm]. Zinc diffusion extracellular to periplasm, no gene assigned.
- ATP [cytoplasm] + H2O [cytoplasm] + Zinc [periplasm] => ADP [cytoplasm] + H+ [cytoplasm] + phosphate [cytoplasm] + Zinc [cytoplasm]. zinc transport via ABC system, periplasmatic (EC 3.6.3.5), no gene assigned.